# Protein biosynthesis > aminoacyl-tRNA synthetase activities > phenylalanine-tRNA ligase heterodimer > subunit alpha

Organism: Selaginella moellendorffii
Source: MapMan bin assignment (PLAZA 5.0)

Genes assigned to this bin (1):
- SMO119G0093

Identifier: 17.2.16.1
Parent bin: Protein biosynthesis > aminoacyl-tRNA synthetase activities > phenylalanine-tRNA ligase heterodimer
